# Nucleotide excision repair - Jatrophihabitans sp. GAS493
KEGG pathway jat03420
Organism: Jatrophihabitans sp. GAS493 (Prokaryotes > Bacteria > Actinomycetota > Jatrophihabitans)
The steps and any description are KEGG's general ones. This genome's genes are matched to them by orthology.
Only part of this genome's gene assignments is listed here.
Class: Genetic Information Processing > Replication and repair

Nucleotide excision repair (NER) is a mechanism to recognize and repair bulky DNA damage caused by compounds, environmental carcinogens, and exposure to UV-light. In humans hereditary defects in the NER pathway are linked to at least three diseases: xeroderma pigmentosum (XP), Cockayne syndrome (CS), and trichothiodystrophy (TTD). The repair of damaged DNA involves at least 30 polypeptides within two different sub-pathways of NER known as transcription-coupled repair (TCR-NER) and global genome repair (GGR-NER). TCR refers to the expedited repair of lesions located in the actively transcribed strand of genes by RNA polymerase II (RNAP II). In GGR-NER the first step of damage recognition involves XPC-hHR23B complex together with XPE complex (in prokaryotes, uvrAB complex). The following steps of GGR-NER and TCR-NER are similar.

Genes:
* SAMN05892883_2468: DNA helicase-2/ATP-dependent DNA helicase PcrA [K03657; EC 5.6.2.4]
